A KEGG organism pathway
Organism: Clostridium argentinense (Prokaryotes > Bacteria > Clostridia > Clostridium)
Derived from the reference map by orthology, which does not show that the pathway is active here.

## Reactions
  Anthraniloyl-CoA => 2-Methylquinolin-4-ol. Anthraniloyl-CoA + 2 Malonyl-CoA <=> 2-Methylquinolin-4-ol + 3 CO2 + 3 CoA (R12049, EC 2.3.1.-). Catalysed by acyl carrier protein: RSJ17_01795, RSJ17_14805.
  Phosphoenolpyruvate <=> 3-Phosphonopyruvate (R00661, EC 5.4.2.9). Catalysed by phosphoenolpyruvate phosphomutase / 2-hydroxyethylphosphonate cytidylyltransferase: RSJ17_12820.
  3-Phosphonopyruvate => Phosphonoacetaldehyde. 3-Phosphonopyruvate <=> Phosphonoacetaldehyde + CO2 (R04053, EC 4.1.1.82). Catalysed by phosphonopyruvate decarboxylase: RSJ17_12815.
  2-Hydroxyethylphosphonate => Cytidine 5'-{[hydroxy(2-hydroxyethyl)phosphonoyl]phosphate}. 2-Hydroxyethylphosphonate + CTP <=> Cytidine 5'-{[hydroxy(2-hydroxyethyl)phosphonoyl]phosphate} + Diphosphate (R12498, EC 2.7.7.104). Catalysed by phosphoenolpyruvate phosphomutase / 2-hydroxyethylphosphonate cytidylyltransferase: RSJ17_12820.

Name of this pathway: Biosynthesis of various antibiotics - Clostridium argentinense
KEGG pathway carg00998
Class: Metabolism > Biosynthesis of other secondary metabolites
